Pyruvate metabolism - Serratia marcescens WW4
KEGG pathway smw00620
Organism: Serratia marcescens WW4 (Prokaryotes > Bacteria > Enterobacteria > Serratia)
Genes are placed on KEGG's reference pathway by orthology. The organism may not use every step.
Class: Metabolism > Carbohydrate metabolism

Pyruvate oxidation, pyruvate => acetyl-CoA (module M00307, complete in this genome)
(1) Pyruvate + Thiamin diphosphate => 2-(alpha-Hydroxyethyl)thiamine diphosphate. Pyruvate + Thiamin diphosphate <=> 2-(alpha-Hydroxyethyl)thiamine diphosphate + CO2 (R00014, EC 1.2.4.1). Catalysed by pyruvate dehydrogenase E1 component: SMWW4_v1c30410, SMWW4_v1c41160.
(2) 2-(alpha-Hydroxyethyl)thiamine diphosphate + Enzyme N6-(lipoyl)lysine <=> [Dihydrolipoyllysine-residue acetyltransferase] S-acetyldihydrolipoyllysine + Thiamin diphosphate (R03270, EC 1.2.4.1). Catalysed by pyruvate dehydrogenase E1 component: SMWW4_v1c30410, SMWW4_v1c41160.
(3) [Dihydrolipoyllysine-residue acetyltransferase] S-acetyldihydrolipoyllysine <=> Acetyl-CoA + Enzyme N6-(dihydrolipoyl)lysine. Acetyl-CoA + Enzyme N6-(dihydrolipoyl)lysine <=> CoA + [Dihydrolipoyllysine-residue acetyltransferase] S-acetyldihydrolipoyllysine (R02569, EC 2.3.1.12). Catalysed by pyruvate dehydrogenase E2 component (dihydrolipoyllysine-residue acetyltransferase): aceF (SMWW4_v1c41150).
* Alternative to steps 1-3: Pyruvate => Acetyl-CoA. Pyruvate + CoA + NAD+ <=> Acetyl-CoA + CO2 + NADH + H+ (R00209, EC 1.2.1.104). Catalysed by pyruvate dehydrogenase E1 component: SMWW4_v1c30410, SMWW4_v1c41160; dihydrolipoyl dehydrogenase: lpd (SMWW4_v1c41140), SMWW4_v1c47070; pyruvate dehydrogenase E2 component (dihydrolipoyllysine-residue acetyltransferase): aceF. Alternatively: 2 Reduced ferredoxin + Acetyl-CoA + CO2 + 2 H+ <=> 2 Oxidized ferredoxin + Pyruvate + CoA (R01196, EC 1.2.7.1). Catalysed by pyruvate-ferredoxin/flavodoxin oxidoreductase: SMWW4_v1c25900. Alternatively: Pyruvate + CoA + Oxidized flavodoxin <=> Acetyl-CoA + CO2 + Reduced flavodoxin (R10866, EC 1.2.8.1). Catalysed by pyruvate-ferredoxin/flavodoxin oxidoreductase: SMWW4_v1c25900.
(4) Enzyme N6-(dihydrolipoyl)lysine <=> Enzyme N6-(lipoyl)lysine. Enzyme N6-(dihydrolipoyl)lysine + NAD+ <=> Enzyme N6-(lipoyl)lysine + NADH + H+ (R07618, EC 1.8.1.4). Catalysed by dihydrolipoyl dehydrogenase: lpd, SMWW4_v1c47070.

Phosphate acetyltransferase-acetate kinase pathway, acetyl-CoA => acetate (module M00579, complete in this genome)
(1) Acetyl-CoA <=> Acetyl phosphate. Acetyl-CoA + Orthophosphate <=> CoA + Acetyl phosphate (R00230, EC 2.3.1.8). Catalysed by phosphate acetyltransferase: pta (SMWW4_v1c34260).
(2) Acetyl phosphate <=> Acetate. ATP + Acetate <=> ADP + Acetyl phosphate (R00315, EC 2.7.2.1). Catalysed by acetate kinase: ackA (SMWW4_v1c34250).

CAM (Crassulacean acid metabolism), dark (module M00168, complete in this genome)
(1) Phosphoenolpyruvate + CO2 => Oxaloacetate. Orthophosphate + Oxaloacetate <=> H2O + Phosphoenolpyruvate + CO2 (R00345, EC 4.1.1.31). Catalysed by phosphoenolpyruvate carboxylase: ppc (SMWW4_v1c47140).
(2) Oxaloacetate <=> (S)-Malate. (S)-Malate + NAD+ <=> Oxaloacetate + NADH + H+ (R00342, EC 1.1.1.37). Catalysed by malate dehydrogenase: mdh (SMWW4_v1c04110), SMWW4_v1c43820.

Further reactions
* (S)-Malate <=> Pyruvate + CO2. (S)-Malate + NADP+ <=> Pyruvate + CO2 + NADPH + H+ (R00216, EC 1.1.1.40). Catalysed by malate dehydrogenase (oxaloacetate-decarboxylating)(NADP+): maeB (SMWW4_v1c35850).
* Pyruvate <=> Phosphoenolpyruvate. ATP + Pyruvate + H2O <=> AMP + Phosphoenolpyruvate + Orthophosphate (R00199, EC 2.7.9.2). Catalysed by pyruvate, water dikinase: ppsA (SMWW4_v1c22030).
* Phosphoenolpyruvate => Pyruvate. ATP + Pyruvate <=> ADP + Phosphoenolpyruvate (R00200, EC 2.7.1.40). Catalysed by pyruvate kinase: SMWW4_v1c13140, pykF (SMWW4_v1c22160), pykA (SMWW4_v1c27830).
* Acetyl phosphate => Acetate. Acetyl phosphate + H2O <=> Acetate + Orthophosphate (R00317, EC 3.6.1.7). Catalysed by acylphosphatase: yccX (SMWW4_v1c17470).
* Acetyl-CoA + Formate <=> Pyruvate. Acetyl-CoA + Formate <=> CoA + Pyruvate (R00212, EC 2.3.1.54). Catalysed by formate C-acetyltransferase: SMWW4_v1c16850.
* Acetate <=> Acetyl adenylate. ATP + Acetate <=> Diphosphate + Acetyl adenylate (R00316, EC 6.2.1.1). Catalysed by acetyl-CoA synthetase: acs (SMWW4_v1c03020).
* Acetyl adenylate <=> Acetyl-CoA. Acetyl adenylate + CoA <=> AMP + Acetyl-CoA (R00236, EC 6.2.1.1). Catalysed by acetyl-CoA synthetase: acs.
* Acetyl-CoA => Acetoacetyl-CoA. 2 Acetyl-CoA <=> CoA + Acetoacetyl-CoA (R00238, EC 2.3.1.9). Catalysed by acetyl-CoA C-acetyltransferase: yqeF (SMWW4_v1c05320).
* Acetyl-CoA => (S)-Malate. (S)-Malate + CoA <=> Acetyl-CoA + H2O + Glyoxylate (R00472, EC 2.3.3.9). Catalysed by malate synthase: aceB (SMWW4_v1c44660).
* (S)-Malate <=> Pyruvate. (S)-Malate + NAD+ <=> Pyruvate + CO2 + NADH + H+ (R00214, EC 1.1.1.38). Catalysed by malate dehydrogenase (oxaloacetate-decarboxylating): maeA (SMWW4_v1c15510).
* Pyruvate => Acetate. Pyruvate + Ubiquinone + H2O <=> Acetate + Ubiquinol + CO2 (R03145, EC 1.2.5.1). Catalysed by pyruvate dehydrogenase (quinone): SMWW4_v1c16610.
* Acetyl-CoA => Malonyl-CoA. ATP + Acetyl-CoA + HCO3- <=> ADP + Orthophosphate + Malonyl-CoA (R00742, EC 6.4.1.2). Catalysed by acetyl-CoA carboxylase, biotin carboxylase subunit: accC (SMWW4_v1c43800); acetyl-CoA carboxylase carboxyl transferase subunit alpha: accA (SMWW4_v1c38930); acetyl-CoA carboxylase carboxyl transferase subunit beta: accD (SMWW4_v1c34470); acetyl-CoA carboxylase biotin carboxyl carrier protein: accB (SMWW4_v1c43790).
* Acetyl-CoA => alpha-Isopropylmalate. alpha-Isopropylmalate + CoA <=> Acetyl-CoA + 3-Methyl-2-oxobutanoic acid + H2O (R01213, EC 2.3.3.13). Catalysed by 2-isopropylmalate synthase: leuA (SMWW4_v1c07310), SMWW4_v1c18210.
* Pyruvate <=> (R)-Lactate. (R)-Lactate + Quinone <=> Pyruvate + Hydroquinone (R11591, EC 1.1.5.12). Catalysed by D-lactate dehydrogenase (quinone): dld (SMWW4_v1c13420).
* (R)-Lactate <=> Pyruvate. (R)-Lactate + NAD+ <=> Pyruvate + NADH + H+ (R00704, EC 1.1.1.28). Catalysed by D-lactate dehydrogenase (quinone): dld; D-lactate dehydrogenase: ldhA (SMWW4_v1c25860).
* Oxaloacetate <=> Phosphoenolpyruvate. ATP + Oxaloacetate <=> ADP + Phosphoenolpyruvate + CO2 (R00341, EC 4.1.1.49). Catalysed by phosphoenolpyruvate carboxykinase (ATP): SMWW4_v1c21100, SMWW4_v1c45710.
* Phosphoenolpyruvate => Pyruvate. Nucleoside triphosphate + Pyruvate <=> NDP + Phosphoenolpyruvate (R02320, EC 2.7.1.40). Catalysed by pyruvate kinase: SMWW4_v1c13140, pykF, pykA.
* (S)-Malate <=> Fumarate. (S)-Malate <=> Fumarate + H2O (R01082, EC 4.2.1.2). Catalysed by fumarate hydratase, class I: SMWW4_v1c41250; fumarate hydratase, class II: fumC (SMWW4_v1c22900).
* Fumarate => Succinate. Quinone + Succinate <=> Hydroquinone + Fumarate (R02164, EC 1.3.5.1). Catalysed by succinate dehydrogenase flavoprotein subunit: frdA (SMWW4_v1c03610); succinate dehydrogenase iron-sulfur subunit: frdB (SMWW4_v1c03600); succinate dehydrogenase subunit C: frdC (SMWW4_v1c03590); succinate dehydrogenase subunit D: frdD (SMWW4_v1c03580).
* (S)-Malate <=> Oxaloacetate. (S)-Malate + FAD <=> Oxaloacetate + FADH2 (R01257, EC 1.1.5.4). Catalysed by malate dehydrogenase (quinone): mqo (SMWW4_v1c15060).
* (S)-Lactate => Pyruvate. (S)-Lactate + 2 Ferricytochrome c <=> Pyruvate + 2 Ferrocytochrome c + 2 H+ (R00196, EC 1.1.2.3). Catalysed by L-lactate dehydrogenase (cytochrome): lldD (SMWW4_v1c39730).
* Ethanol <=> Acetaldehyde. Ethanol + NADP+ <=> Acetaldehyde + NADPH + H+ (R00746, EC 1.1.1.2). Catalysed by alcohol dehydrogenase (NADP+): yahK (SMWW4_v1c44100).
* Acetaldehyde <=> Acetyl-CoA. Acetaldehyde + CoA + NAD+ <=> Acetyl-CoA + NADH + H+ (R00228, EC 1.2.1.10). Catalysed by acetaldehyde dehydrogenase / alcohol dehydrogenase: adhE (SMWW4_v1c27170).
* Acetaldehyde <=> Acetate. Acetaldehyde + NAD+ + H2O <=> Acetate + NADH + H+ (R00710, EC 1.2.1.3). Catalysed by alcohol / (R,R)-butanediol / aldehyde dehydrogenase: ybdR (SMWW4_v1c24330).
* Acetaldehyde <=> Acetate. Acetaldehyde + NADP+ + H2O <=> Acetate + NADPH + H+ (R00711, EC 1.2.1.-). Catalysed by aldehyde dehydrogenase: aldB (SMWW4_v1c23970).
* Ethanol <=> Acetaldehyde. Ethanol + NAD+ <=> Acetaldehyde + NADH + H+ (R00754, EC 1.1.1.1). Catalysed by S-(hydroxymethyl)glutathione dehydrogenase / alcohol dehydrogenase: frmA (SMWW4_v1c15410); acetaldehyde dehydrogenase / alcohol dehydrogenase: adhE; alcohol dehydrogenase, propanol-preferring: adhP (SMWW4_v1c23960); alcohol / (R,R)-butanediol / aldehyde dehydrogenase: ybdR.
* (R)-S-Lactoylglutathione => (R)-Lactate. (R)-S-Lactoylglutathione + H2O <=> Glutathione + (R)-Lactate (R01736, EC 3.1.2.6). Catalysed by hydroxyacylglutathione hydrolase: gloB (SMWW4_v1c08570), ycbL (SMWW4_v1c17110).
* (R)-Lactaldehyde <=> Methylglyoxal. (R)-Lactaldehyde + NAD+ <=> Methylglyoxal + NADH + H+ (R02527, EC 1.1.1.79). Catalysed by glyoxylate/hydroxypyruvate reductase: ghrA (SMWW4_v1c18930).
* Methylglyoxal => (R)-Lactate. (R)-Lactate <=> Methylglyoxal + H2O (R09796, EC 4.2.1.130). Catalysed by D-lactate dehydratase / protein deglycase: hchA (SMWW4_v1c32350).
* (R)-S-Lactoylglutathione <=> Methylglyoxal. (R)-S-Lactoylglutathione <=> Glutathione + Methylglyoxal (R02530, EC 4.4.1.5). Catalysed by lactoylglutathione lyase: SMWW4_v1c09540, gloA (SMWW4_v1c22300), SMWW4_v1c26240.
* Ethanol => Acetaldehyde. Ethanol + Ubiquinone <=> Acetaldehyde + Ubiquinol (R09479, EC 1.1.5.5). Catalysed by alcohol dehydrogenase (quinone), cytochrome c subunit: SMWW4_v1c21630.

Other genes on the map
* ghrB (SMWW4_v1c00480): glyoxylate/hydroxypyruvate reductase [K00090; EC 1.1.1.79, 1.1.1.81, 1.1.1.215]

Compounds on the reference map, across all species
Pyruvate; Acetyl-CoA; Acetate; Oxaloacetate; Succinate; Formate; Thiamin diphosphate; Phosphoenolpyruvate; Malonyl-CoA; Acetaldehyde; Fumarate; (S)-Malate; (S)-Lactate; Acetyl phosphate; (R)-Lactate; Acetoacetyl-CoA; (S)-Lactaldehyde; Ethanol; Methylglyoxal; (R)-Lactaldehyde; (R)-2-Hydroxybutane-1,2,4-tricarboxylate; (R)-2-Ethylmalate; alpha-Isopropylmalate; Acetylenedicarboxylate; (R)-S-Lactoylglutathione; 2-Hydroxyethylenedicarboxylate; 2-(alpha-Hydroxyethyl)thiamine diphosphate; Acetyl adenylate; 2-Propylmalate; Enzyme N6-(lipoyl)lysine; Enzyme N6-(dihydrolipoyl)lysine; [Dihydrolipoyllysine-residue acetyltransferase] S-acetyldihydrolipoyllysine

Modules complete in this genome
* Phosphate acetyltransferase-acetate kinase pathway, acetyl-CoA => acetate (M00579)
* CAM (Crassulacean acid metabolism), dark (M00168)
* Pyruvate oxidation, pyruvate => acetyl-CoA (M00307)

Related pathways
* Glycolysis / Gluconeogenesis; Citrate cycle (TCA cycle); Fatty acid biosynthesis; Alanine, aspartate and glutamate metabolism; Glycine, serine and threonine metabolism; Valine, leucine and isoleucine biosynthesis; Lysine biosynthesis; Glyoxylate and dicarboxylate metabolism; Propanoate metabolism; Butanoate metabolism; Nicotinate and nicotinamide metabolism
